One subsystem of EMBL GEMs Porphyromonas bennonis DSM 23058 JCM 16335, a genome-scale metabolic model of Porphyromonas bennonis DSM 23058 JCM 16335: 17 reactions and 19 genes.
The model file names no subsystems; reactions are grouped by the subsystem or pathway that their identifiers have in BiGG, VMH, KEGG or MetaCyc, so a group may be only a fragment of its pathway.

- Ethanol + NADP+ <-> Acetaldehyde + H+ + NADPH in the cytosol. Alcohol dehydrogenase (ethanol, NADP) (EC 1.1.1.1, 1.1.1.184, 1.1.1.2), encoded by WP_026170546.1.
- D-Glycerate 2-phosphate <-> H2O + Phosphoenolpyruvate in the cytosol. Enolase (EC 4.2.1.11), encoded by WP_018107736.1.
- ADP + H+ + Phosphoenolpyruvate -> ATP + Pyruvate in the cytosol. Pyruvate kinase (EC 2.7.1.40), encoded by WP_018107173.1 or WP_025081944.1.
- NAD+ + Dihydrolipolprotein -> H+ + NADH + Lipoylprotein in the cytosol. Glycine-cleavage complex (EC 1.8.1.4), encoded by WP_018106931.1.
- D-Glycerate 2-phosphate <-> 3-Phospho-D-glycerate in the cytosol. Phosphoglycerate mutase (EC 5.4.2.12), encoded by WP_018107204.1 or WP_018107773.1.
- 3-Phospho-D-glycerate + ATP <-> 3-Phospho-D-glyceroyl phosphate + ADP in the cytosol. Phosphoglycerate kinase (EC 2.7.2.3), encoded by WP_018106970.1.
- Glyceraldehyde 3-phosphate + NAD+ + Phosphate <-> 3-Phospho-D-glyceroyl phosphate + H+ + NADH in the cytosol. Glyceraldehyde-3-phosphate dehydrogenase (EC 1.2.1.59), encoded by WP_018107317.1.
- D-Fructose 1,6-bisphosphate <-> Dihydroxyacetone phosphate + Glyceraldehyde 3-phosphate in the cytosol. Fructose-bisphosphate aldolase (EC 4.1.2.13), encoded by WP_025081786.1.
- Dihydroxyacetone phosphate <-> Glyceraldehyde 3-phosphate in the cytosol. Triose-phosphate isomerase (EC 5.3.1.1), encoded by WP_018106970.1 or WP_026170536.1.
- D-Glucose 6-phosphate + H2O -> D-Glucose + Phosphate in the cytosol. Glucose-6-phosphate phosphatase (EC 3.1.3.9), encoded by WP_018107313.1.
- ATP + D-Glucose -> ADP + D-Glucose 6-phosphate + H+ in the cytosol. Hexokinase (D-glucose:ATP) (EC 2.7.1.2), encoded by WP_018107699.1.
- D-Glucose 6-phosphate <-> D-Fructose 6-phosphate in the cytosol. Glucose-6-phosphate isomerase (EC 5.3.1.9), encoded by WP_025081787.1.
- ATP + D-Fructose 6-phosphate -> ADP + D-Fructose 1,6-bisphosphate + H+ in the cytosol. Phosphofructokinase (EC 2.7.1.11), encoded by WP_018107314.1.
- D-Fructose 6-phosphate + Diphosphate -> D-Fructose 1,6-bisphosphate + H+ + Phosphate in the cytosol. Phosphofructokinase (ppi-dependent (EC 2.7.1.90), encoded by WP_025081450.1.
- Glycogen + Phosphate -> D-Glucose 1-phosphate in the cytosol. Glycogen phosphorylase, encoded by WP_018106760.1 or WP_018107757.1.
- ATP + D-Glucose 1-phosphate + H+ -> ADPglucose + Diphosphate in the cytosol. Glucose-1-phosphate adenylyltransferase (EC 2.7.7.27), no gene assigned.
- ADPglucose -> ADP + Glycogen + H+ in the cytosol. Glycogen synthase (ADPGlc) (EC 2.4.1.21), encoded by WP_018107892.1.

Genes: WP_026170546.1, WP_018107736.1, WP_025081786.1, WP_018107313.1, WP_018107317.1, WP_018106931.1, WP_018106760.1, WP_018107757.1, WP_018107892.1, WP_018107699.1, WP_018107314.1, WP_025081450.1, WP_025081787.1, WP_018106970.1, WP_018107204.1, WP_018107773.1, WP_018107173.1, WP_025081944.1, WP_026170536.1

Subsystem: Glycolysis / Gluconeogenesis